# Homologous recombination - Pauljensenia hongkongensis
KEGG pathway phon03440
Organism: Pauljensenia hongkongensis (Prokaryotes > Bacteria > Actinomycetota > Pauljensenia)
Genes are placed on KEGG's reference pathway by orthology. The organism may not use every step.
Only part of this genome's gene assignments is listed here.
Class: Genetic Information Processing > Replication and repair

Homologous recombination (HR) is essential for the accurate repair of DNA double-strand breaks (DSBs), potentially lethal lesions. HR takes place in the late S-G2 phase of the cell cycle and involves the generation of a single-stranded region of DNA, followed by strand invasion, formation of a Holliday junction, DNA synthesis using the intact strand as a template, branch migration and resolution. It is investigated that RecA/Rad51 family proteins play a central role. The breast cancer susceptibility protein Brca2 and the RecQ helicase BLM (Bloom syndrome mutated) are tumor suppressors that maintain genome integrity, at least in part, through HR.

Genes:
BH719_04200: DNA polymerase III subunit epsilon [K02342; EC 2.7.7.7]
